Organism: Olea europaea
Source: MapMan bin assignment (PLAZA 5.0)

Genes assigned to this bin (1):
- Oeu040800.1

MapMan bin: Phytohormone action > brassinosteroid > biosynthesis > steroid 5-alpha-reductase (DET2)
Identifier: 11.3.1.3
Parent bin: Phytohormone action > brassinosteroid > biosynthesis
